LOC101510560 targets
Cicer arietinum, PlantRegMap

Product: ethylene-responsive transcription factor ERN1-like
Method: promoter motif matches that lie in conserved elements or pass the FunTFBS conservation filter

Targets with a functional binding site (FunTFBS) (237):
LOC101488329, LOC101488532, LOC101488713, LOC101488785, LOC101488788, LOC101488844, LOC101488883, LOC101488951, LOC101488959, LOC101488993, LOC101489072, LOC101489193, LOC101489260, LOC101489358, LOC101489408, LOC101489627, LOC101489733, LOC101490139, LOC101490300, LOC101490730, LOC101490765, LOC101490808, LOC101491122, LOC101491235, LOC101491279,
LOC101491440, LOC101491464, LOC101491599, LOC101491655, LOC101491701, LOC101491865, LOC101491894, LOC101491903, LOC101491923, LOC101492213, LOC101492226, LOC101492288, LOC101492387, LOC101492491, LOC101492707, LOC101492774, LOC101493060, LOC101493167, LOC101493406, LOC101493485, LOC101493494, LOC101493595, LOC101493624, LOC101493707, LOC101493737,
LOC101494119, LOC101494487, LOC101494687, LOC101494854, LOC101495135, LOC101495197, LOC101495285, LOC101495346, LOC101495407, LOC101495551, LOC101495670, LOC101495785, LOC101496090, LOC101496094, LOC101496187, LOC101496233, LOC101496365, LOC101496409, LOC101496696, LOC101496796, LOC101496989, LOC101497037, LOC101497056, LOC101497269, LOC101497315,
LOC101497418, LOC101497422, LOC101497487, LOC101498163, LOC101498247, LOC101498299, LOC101498358, LOC101498636, LOC101499025, LOC101499095, LOC101499617, LOC101499883, LOC101500052, LOC101500066, LOC101500127, LOC101500206, LOC101500280, LOC101500368, LOC101500731, LOC101500792, LOC101500811, LOC101500832, LOC101500935, LOC101501090, LOC101501301,
LOC101501405, LOC101501438, LOC101501504, LOC101501724, LOC101502158, LOC101502312, LOC101502334, LOC101502490, LOC101502541, LOC101502784, LOC101502892, LOC101502896, LOC101502933, LOC101503102, LOC101503117, LOC101503317, LOC101503563, LOC101503912, LOC101504024, LOC101504183, LOC101504207, LOC101504278, LOC101504371, LOC101504716, LOC101504739,
LOC101504786, LOC101505056, LOC101505154, LOC101505167, LOC101505168, LOC101505220, LOC101505264, LOC101505323, LOC101505536, LOC101505910, LOC101506059, LOC101506157, LOC101506175, LOC101506373, LOC101506594, LOC101506676, LOC101506684, LOC101506836, LOC101506952, LOC101506965, LOC101507016, LOC101507198, LOC101507409, LOC101507438, LOC101507490,
LOC101507556, LOC101507618, LOC101508093, LOC101508120, LOC101508122, LOC101508361, LOC101508419, LOC101508527, LOC101508530, LOC101508749, LOC101508791, LOC101509095, LOC101509201, LOC101509241, LOC101509243, LOC101509273, LOC101509278, LOC101509325, LOC101509328, LOC101509453, LOC101509466, LOC101509500, LOC101509536, LOC101509746, LOC101509750,
LOC101509951, LOC101510059, LOC101510109, LOC101510247, LOC101510271, LOC101510277, LOC101510351, LOC101510660, LOC101510772, LOC101510934, LOC101511021, LOC101511151, LOC101511166, LOC101511226, LOC101511255, LOC101511450, LOC101511451, LOC101511502, LOC101511557, LOC101511571, LOC101511952, LOC101512002, LOC101512073, LOC101512107, LOC101512191,
LOC101512420, LOC101512669, LOC101512699, LOC101512723, LOC101512953, LOC101513159, LOC101513361, LOC101513569, LOC101514011, LOC101514663, LOC101514793, LOC101514864, LOC101514970, LOC101515261, LOC105851123, LOC105851231, LOC105851285, LOC105851401, LOC105851421, LOC105851562, LOC105851826, LOC105851863, LOC105851913, LOC105852014, LOC105852087,
LOC105852287, LOC105852305, LOC105852321, LOC105852353, LOC105852413, LOC105852459, LOC105852884, LOC105852952, LOC105853069, LOC105853133, TRNAK-UUU, TRNAV-AAC

Targets with a motif in a conserved element (353):
LOC101504748, LOC105852012, LOC101500628, LOC101504335, LOC101514900, LOC101502107, LOC101492297, LOC101498265, LOC105852666, LOC101506173, rpoA, LOC101502242, LOC105853095, LOC101491998, LOC101489438, LOC101501834, LOC105852402, LOC105851928, LOC101489765, LOC101496427, LOC101502686, LOC101506546, LOC105851520, LOC101497789, LOC101489214,
LOC101504494, LOC101499450, LOC101514767, LOC101508472, LOC101514010, LOC101509172, LOC101501911, LOC101498512, LOC101515343, LOC101510114, LOC101510700, LOC101502916, LOC101495214, LOC105851696, LOC105852280, LOC101493733, LOC101495628, LOC101501622, LOC101500525, LOC101504872, LOC101495901, LOC101512008, LOC101503778, LOC101514274, LOC101507612,
LOC101509583, LOC101497655, LOC101489379, LOC101508777, LOC101493340, LOC101495468, LOC101494698, LOC101503595, LOC101497210, LOC101514667, LOC101504289, LOC101503479, LOC101492165, LOC101492520, LOC101501561, psbM, LOC101488390, LOC101506717, LOC101499383, LOC101494794, LOC101501132, LOC101491023, LOC101489772, LOC101493587, LOC101510958,
LOC101505866, LOC101498917, LOC101492401, LOC101491818, LOC101513365, LOC101495733, LOC101494725, TRNAE-UUC, LOC101505248, LOC101506730, LOC101499173, LOC101515615, LOC105852994, LOC101498035, LOC105851849, LOC101513610, LOC101504832, LOC105851218, LOC101489539, trnT-UGU, LOC101512075, LOC101505433, LOC101497241, LOC101498379, LOC105852854,
LOC101510721, LOC101515715, LOC101495136, LOC101503433, LOC101494356, LOC101508025, LOC101498148, LOC101502691, LOC101490171, LOC101499782, LOC101510591, LOC101511778, LOC101494664, LOC101505508, LOC101496131, LOC101499809, LOC101509249, LOC101513263, LOC101490966, LOC101495790, LOC101505211, LOC105852355, LOC101496450, LOC101503448, LOC101493502,
LOC101505343, LOC105852837, TRNAQ-UUG, LOC105852383, LOC101492631, LOC101490463, LOC101498397, LOC101492352, LOC101498969, LOC101496193, LOC105852511, LOC101492358, LOC101488533, LOC101491379, TRNAE-CUC, LOC101494956, LOC101505113, LOC101514189, LOC101502411, LOC101515472, LOC101514575, LOC101493674, LOC101489781, LOC101503352, LOC101502534,
TRNAP-CGG, LOC101504894, LOC105852954, LOC101514744, LOC105851145, LOC101490517, LOC101505552, LOC101511072, LOC101494976, LOC101495806, LOC101501512, LOC101507998, LOC101498952, LOC101490189, LOC101506387, LOC101497236, LOC101505974, LOC101505098, LOC101515761, LOC101513023, LOC101501982, LOC101506694, LOC101506669, LOC101500159, LOC101507989,
LOC101510944, LOC105851254, TRNAL-AAG, LOC101492947, LOC101489893, LOC101501588, LOC101492649, LOC101512331, LOC101500354, LOC105851567, LOC101495896, TRNAT-AGU, LOC101503745, LOC101506999, LOC101503493, LOC101507683, LOC101514239, LOC101499534, LOC101491958, LOC101508685, CiarC_r003, LOC105851647, LOC101502712, LOC101509220, LOC101505367,
LOC101512478, LOC101502150, rps4, LOC101505371, LOC101494824, LOC101493057, LOC101496567, LOC101505052, LOC101502286, LOC101505193, LOC101510722, LOC101491383, LOC101512171, LOC101495498, LOC101494945, LOC101495434, LOC101504719, LOC101496260, CYP73, LOC101490638, LOC101491942, LOC101495724, LOC101493483, LOC101494880, LOC101510245,
LOC101496892, LOC101495396, LOC101503483, LOC101500285, LOC105852296, LOC101492550, LOC101515737, LOC101499031, LOC101502477, LOC101490932, LOC101507909, LOC101502085, LOC105851387, LOC101497252, UGT73F5, LOC101513913, LOC101492536, LOC101498757, LOC101488907, LOC101512134, LOC101508867, LOC101513884, LOC101490361, LOC101503561, LOC105852838,
LOC101499661, LOC101498579, LOC101496887, LOC101504587, LOC101509341, LOC101495522, LOC101492251, LOC101502637, LOC101507835, LOC101515029, LOC101499922, LOC101498321, trnD-GUC, LOC101513189, LOC101496074, LOC101508742, LOC101493917, LOC105851842, LOC101506923, LOC101492519, LOC101488353, LOC101504896, LOC101502416, LOC101505725, LOC101490399,
LOC101502682, LOC101497856, LOC101509125, LOC101513892, LOC101509320, LOC101494865, LOC101489595, LOC101497834, LOC101511934, LOC101504405, LOC101497666, LOC101496737, LOC101501463, LOC101489040, LOC101503142, LOC101491032, LOC101490739, LOC101492522, LOC101513868, LOC101501663, LOC101507599, LOC101505372, LOC101494174, LOC101489342, LOC101510265,
LOC101508426, LOC101491222, LOC101488441, LOC101492573, LOC101492626, LOC105852473, TRNAM-CAU, LOC101491155, HP3, LOC101492840, LOC101505640, LOC101500442, LOC101491856, LOC101489534, LOC101510771, LOC101493023, LOC101507366, LOC101493880, LOC101505111, LOC101511499, LOC105851187, LOC101492944, LOC101491039, LOC105851902, LOC101492692,
LOC101488755, LOC101510056, LOC101501156, LOC101499903, LOC101492291, LOC101500923, LOC101503444, LOC101488265, LOC101511808, LOC105851834, TRNAD-GUC, LOC101513757, LOC101501412, LOC101514213, LOC101503743, LOC101500515, LOC101499081, LOC101496840, LOC101513213, LOC101500469, LOC101495306, TRNAW-CCA, LOC101496875, LOC101490992, LOC101497432,
LOC105852764, LOC101502554, LOC101490326
